# Protein translocation > nucleus > nucleocytoplasmic transport > cargo receptor activities > import karyopherin (IMB3)

Organism: Elaeis guineensis
Source: MapMan bin assignment (PLAZA 5.0)

Genes assigned to this bin (3):
- p5.00_sc00027_p0162
- p5.00_sc00136_p0058
- p5.00_sc00926_p0002

Identifier: 23.5.1.2.4
Parent bin: Protein translocation > nucleus > nucleocytoplasmic transport > cargo receptor activities
